Fatty acid biosynthesis - Acetomicrobium mobile
KEGG pathway amo00061
Organism: Acetomicrobium mobile (Prokaryotes > Bacteria > Synergistota > Acetomicrobium)
Genes are placed on KEGG's reference pathway by orthology. The organism may not use every step.
Class: Metabolism > Lipid metabolism

Fatty acid biosynthesis, elongation (module M00083, complete in this genome):
(1) Acetyl-[acyl-carrier protein] + Malonyl-[acyl-carrier protein] => Acetoacetyl-[acp]. Acetyl-[acyl-carrier protein] + Malonyl-[acyl-carrier protein] <=> Acetoacetyl-[acp] + CO2 + Acyl-carrier protein (R04355, EC 2.3.1.179). Catalysed by 3-oxoacyl-[acyl-carrier-protein] synthase II: Anamo_0621.
(2) Acetoacetyl-[acp] <=> (3R)-3-Hydroxybutanoyl-[acyl-carrier protein]. (3R)-3-Hydroxybutanoyl-[acyl-carrier protein] + NADP+ <=> Acetoacetyl-[acp] + NADPH + H+ (R04533, EC 1.1.1.100). Catalysed by 3-oxoacyl-[acyl-carrier protein] reductase: Anamo_0194, Anamo_0619, Anamo_2078.
(3) (3R)-3-Hydroxybutanoyl-[acyl-carrier protein] <=> But-2-enoyl-[acyl-carrier protein]. (3R)-3-Hydroxybutanoyl-[acyl-carrier protein] <=> But-2-enoyl-[acyl-carrier protein] + H2O (R04428, EC 4.2.1.59). Catalysed by 3-hydroxyacyl-[acyl-carrier-protein] dehydratase: Anamo_0313.
(4) But-2-enoyl-[acyl-carrier protein] <=> Butyryl-[acp]. Butyryl-[acp] + NAD+ <=> But-2-enoyl-[acyl-carrier protein] + NADH + H+ (R04429, EC 1.3.1.9). Catalysed by enoyl-[acyl-carrier protein] reductase II: Anamo_0617.
(5) Butyryl-[acp] + Malonyl-[acyl-carrier protein] => 3-Oxohexanoyl-[acp]. Butyryl-[acp] + Malonyl-[acyl-carrier protein] <=> 3-Oxohexanoyl-[acp] + CO2 + Acyl-carrier protein (R04952, EC 2.3.1.179). Catalysed by 3-oxoacyl-[acyl-carrier-protein] synthase II: Anamo_0621.
(6) 3-Oxohexanoyl-[acp] <=> (3R)-3-Hydroxyhexanoyl-[acyl-carrier protein]. (3R)-3-Hydroxyhexanoyl-[acyl-carrier protein] + NADP+ <=> 3-Oxohexanoyl-[acp] + NADPH + H+ (R04953, EC 1.1.1.100). Catalysed by 3-oxoacyl-[acyl-carrier protein] reductase: Anamo_0194, Anamo_0619, Anamo_2078.
(7) (3R)-3-Hydroxyhexanoyl-[acyl-carrier protein] <=> trans-Hex-2-enoyl-[acp]. (3R)-3-Hydroxyhexanoyl-[acyl-carrier protein] <=> trans-Hex-2-enoyl-[acp] + H2O (R04954, EC 4.2.1.59). Catalysed by 3-hydroxyacyl-[acyl-carrier-protein] dehydratase: Anamo_0313.
(8) trans-Hex-2-enoyl-[acp] <=> Hexanoyl-[acp]. Hexanoyl-[acp] + NAD+ <=> trans-Hex-2-enoyl-[acp] + NADH + H+ (R04955, EC 1.3.1.9). Catalysed by enoyl-[acyl-carrier protein] reductase II: Anamo_0617.
(9) Hexanoyl-[acp] + Malonyl-[acyl-carrier protein] => 3-Oxooctanoyl-[acp]. Hexanoyl-[acp] + Malonyl-[acyl-carrier protein] <=> 3-Oxooctanoyl-[acp] + CO2 + Acyl-carrier protein (R04957, EC 2.3.1.179). Catalysed by 3-oxoacyl-[acyl-carrier-protein] synthase II: Anamo_0621.
(10) 3-Oxooctanoyl-[acp] <=> (3R)-3-Hydroxyoctanoyl-[acyl-carrier protein]. (3R)-3-Hydroxyoctanoyl-[acyl-carrier protein] + NADP+ <=> 3-Oxooctanoyl-[acp] + NADPH + H+ (R04536, EC 1.1.1.100). Catalysed by 3-oxoacyl-[acyl-carrier protein] reductase: Anamo_0194, Anamo_0619, Anamo_2078.
(11) (3R)-3-Hydroxyoctanoyl-[acyl-carrier protein] <=> trans-Oct-2-enoyl-[acp]. (3R)-3-Hydroxyoctanoyl-[acyl-carrier protein] <=> trans-Oct-2-enoyl-[acp] + H2O (R04537, EC 4.2.1.59). Catalysed by 3-hydroxyacyl-[acyl-carrier-protein] dehydratase: Anamo_0313.
(12) trans-Oct-2-enoyl-[acp] <=> Octanoyl-[acp]. Octanoyl-[acp] + NAD+ <=> trans-Oct-2-enoyl-[acp] + NADH + H+ (R04958, EC 1.3.1.9). Catalysed by enoyl-[acyl-carrier protein] reductase II: Anamo_0617.
(13) Octanoyl-[acp] + Malonyl-[acyl-carrier protein] => 3-Oxodecanoyl-[acp]. Octanoyl-[acp] + Malonyl-[acyl-carrier protein] <=> 3-Oxodecanoyl-[acp] + CO2 + Acyl-carrier protein (R04960, EC 2.3.1.179). Catalysed by 3-oxoacyl-[acyl-carrier-protein] synthase II: Anamo_0621.
(14) 3-Oxodecanoyl-[acp] <=> (3R)-3-Hydroxydecanoyl-[acyl-carrier protein]. (3R)-3-Hydroxydecanoyl-[acyl-carrier protein] + NADP+ <=> 3-Oxodecanoyl-[acp] + NADPH (R04534, EC 1.1.1.100). Catalysed by 3-oxoacyl-[acyl-carrier protein] reductase: Anamo_0194, Anamo_0619, Anamo_2078.
(15) (3R)-3-Hydroxydecanoyl-[acyl-carrier protein] <=> trans-Dec-2-enoyl-[acp]. (3R)-3-Hydroxydecanoyl-[acyl-carrier protein] <=> trans-Dec-2-enoyl-[acp] + H2O (R04535, EC 4.2.1.59). Catalysed by 3-hydroxyacyl-[acyl-carrier-protein] dehydratase: Anamo_0313.
(16) trans-Dec-2-enoyl-[acp] <=> Decanoyl-[acp]. Decanoyl-[acp] + NAD+ <=> trans-Dec-2-enoyl-[acp] + NADH + H+ (R04961, EC 1.3.1.9). Catalysed by enoyl-[acyl-carrier protein] reductase II: Anamo_0617.
(17) Decanoyl-[acp] + Malonyl-[acyl-carrier protein] => 3-Oxododecanoyl-[acp]. Decanoyl-[acp] + Malonyl-[acyl-carrier protein] <=> 3-Oxododecanoyl-[acp] + CO2 + Acyl-carrier protein (R04963, EC 2.3.1.179). Catalysed by 3-oxoacyl-[acyl-carrier-protein] synthase II: Anamo_0621.
(18) 3-Oxododecanoyl-[acp] <=> (3R)-3-Hydroxydodecanoyl-[acyl-carrier protein]. (3R)-3-Hydroxydodecanoyl-[acyl-carrier protein] + NADP+ <=> 3-Oxododecanoyl-[acp] + NADPH + H+ (R04964, EC 1.1.1.100). Catalysed by 3-oxoacyl-[acyl-carrier protein] reductase: Anamo_0194, Anamo_0619, Anamo_2078.
(19) (3R)-3-Hydroxydodecanoyl-[acyl-carrier protein] <=> trans-Dodec-2-enoyl-[acp]. (3R)-3-Hydroxydodecanoyl-[acyl-carrier protein] <=> trans-Dodec-2-enoyl-[acp] + H2O (R04965, EC 4.2.1.59). Catalysed by 3-hydroxyacyl-[acyl-carrier-protein] dehydratase: Anamo_0313.
(20) trans-Dodec-2-enoyl-[acp] <=> Dodecanoyl-[acyl-carrier protein]. Dodecanoyl-[acyl-carrier protein] + NAD+ <=> trans-Dodec-2-enoyl-[acp] + NADH + H+ (R04724, EC 1.3.1.9). Catalysed by enoyl-[acyl-carrier protein] reductase II: Anamo_0617.
(21) Dodecanoyl-[acyl-carrier protein] + Malonyl-[acyl-carrier protein] => 3-Oxotetradecanoyl-[acp]. Dodecanoyl-[acyl-carrier protein] + Malonyl-[acyl-carrier protein] <=> 3-Oxotetradecanoyl-[acp] + CO2 + Acyl-carrier protein (R04726, EC 2.3.1.179). Catalysed by 3-oxoacyl-[acyl-carrier-protein] synthase II: Anamo_0621.
(22) 3-Oxotetradecanoyl-[acp] <=> (3R)-3-Hydroxytetradecanoyl-[acyl-carrier protein]. (3R)-3-Hydroxytetradecanoyl-[acyl-carrier protein] + NADP+ <=> 3-Oxotetradecanoyl-[acp] + NADPH + H+ (R04566, EC 1.1.1.100). Catalysed by 3-oxoacyl-[acyl-carrier protein] reductase: Anamo_0194, Anamo_0619, Anamo_2078.
(23) (3R)-3-Hydroxytetradecanoyl-[acyl-carrier protein] <=> trans-Tetradec-2-enoyl-[acp]. (3R)-3-Hydroxytetradecanoyl-[acyl-carrier protein] <=> trans-Tetradec-2-enoyl-[acp] + H2O (R04568, EC 4.2.1.59). Catalysed by 3-hydroxyacyl-[acyl-carrier-protein] dehydratase: Anamo_0313.
(24) trans-Tetradec-2-enoyl-[acp] <=> Tetradecanoyl-[acp]. Tetradecanoyl-[acp] + NAD+ <=> trans-Tetradec-2-enoyl-[acp] + NADH + H+ (R04966, EC 1.3.1.9). Catalysed by enoyl-[acyl-carrier protein] reductase II: Anamo_0617.
(25) Tetradecanoyl-[acp] + Malonyl-[acyl-carrier protein] => 3-Oxohexadecanoyl-[acp]. Tetradecanoyl-[acp] + Malonyl-[acyl-carrier protein] <=> 3-Oxohexadecanoyl-[acp] + CO2 + Acyl-carrier protein (R04968, EC 2.3.1.179). Catalysed by 3-oxoacyl-[acyl-carrier-protein] synthase II: Anamo_0621.
(26) 3-Oxohexadecanoyl-[acp] <=> (3R)-3-Hydroxypalmitoyl-[acyl-carrier protein]. (3R)-3-Hydroxypalmitoyl-[acyl-carrier protein] + NADP+ <=> 3-Oxohexadecanoyl-[acp] + NADPH + H+ (R04543, EC 1.1.1.100). Catalysed by 3-oxoacyl-[acyl-carrier protein] reductase: Anamo_0194, Anamo_0619, Anamo_2078.
(27) (3R)-3-Hydroxypalmitoyl-[acyl-carrier protein] <=> trans-Hexadec-2-enoyl-[acp]. (3R)-3-Hydroxypalmitoyl-[acyl-carrier protein] <=> trans-Hexadec-2-enoyl-[acp] + H2O (R04544, EC 4.2.1.59). Catalysed by 3-hydroxyacyl-[acyl-carrier-protein] dehydratase: Anamo_0313.
(28) trans-Hexadec-2-enoyl-[acp] <=> Hexadecanoyl-[acp]. Hexadecanoyl-[acp] + NAD+ <=> trans-Hexadec-2-enoyl-[acp] + NADH + H+ (R04969, EC 1.3.1.9). Catalysed by enoyl-[acyl-carrier protein] reductase II: Anamo_0617.

Fatty acid biosynthesis, initiation (module M00082, partly present):
(1) Acetyl-CoA <=> Malonyl-CoA. Reaction R00742. No gene is listed for this step.
(2) Malonyl-CoA => Malonyl-[acyl-carrier protein]. Malonyl-CoA + Acyl-carrier protein <=> CoA + Malonyl-[acyl-carrier protein] (R01626, EC 2.3.1.39). Catalysed by [acyl-carrier-protein] S-malonyltransferase: Anamo_0618.
(3) From the substrate of step 1: Acetyl-CoA => Acetyl-[acyl-carrier protein]. Reaction R01624. No gene is listed for this step.
(4) Acetyl-[acyl-carrier protein] + Malonyl-[acyl-carrier protein] => Acetoacetyl-[acp]. Reaction R04355 (Anamo_0621), as in step 1 of module M00083.
* Alternative to steps 3-4: Acetyl-CoA + Malonyl-[acyl-carrier protein] => Acetoacetyl-[acp]. Acetyl-CoA + Malonyl-[acyl-carrier protein] <=> Acetoacetyl-[acp] + CoA + CO2 (R10707, EC 2.3.1.180). Catalysed by 3-oxoacyl-[acyl-carrier-protein] synthase III: Anamo_0616.

Further reactions:
* Hexadecanoic acid => Palmitoyl-CoA. ATP + Hexadecanoic acid + CoA <=> AMP + Palmitoyl-CoA + Diphosphate (R01280, EC 6.2.1.3). Catalysed by long-chain-fatty-acid---CoA ligase: Anamo_1794.
* Acyl-[acyl-carrier protein] + Malonyl-[acyl-carrier protein] => 3-Oxoacyl-[acyl-carrier protein]. Acyl-[acyl-carrier protein] + Malonyl-[acyl-carrier protein] <=> 3-Oxoacyl-[acyl-carrier protein] + CO2 + Acyl-carrier protein (R02768, EC 2.3.1.179). Catalysed by 3-oxoacyl-[acyl-carrier-protein] synthase II: Anamo_0621.
* 3-Oxoacyl-[acyl-carrier protein] <=> (3R)-3-Hydroxyacyl-[acyl-carrier protein]. (3R)-3-Hydroxyacyl-[acyl-carrier protein] + NADP+ <=> 3-Oxoacyl-[acyl-carrier protein] + NADPH + H+ (R02767, EC 1.1.1.100). Catalysed by 3-oxoacyl-[acyl-carrier protein] reductase: Anamo_0194, Anamo_0619, Anamo_2078.
* (3R)-3-Hydroxyacyl-[acyl-carrier protein] <=> trans-2,3-Dehydroacyl-[acyl-carrier protein]. (3R)-3-Hydroxyacyl-[acyl-carrier protein] <=> trans-2,3-Dehydroacyl-[acyl-carrier protein] + H2O (R10208, EC 4.2.1.59). Catalysed by 3-hydroxyacyl-[acyl-carrier-protein] dehydratase: Anamo_0313.
* trans-2,3-Dehydroacyl-[acyl-carrier protein] <=> Acyl-[acyl-carrier protein]. Acyl-[acyl-carrier protein] + NAD+ <=> trans-2,3-Dehydroacyl-[acyl-carrier protein] + NADH + H+ (R01403, EC 1.3.1.9). Catalysed by enoyl-[acyl-carrier protein] reductase II: Anamo_0617.
* Hexadecanoyl-[acp] + Malonyl-[acyl-carrier protein] => 3-Oxostearoyl-[acp]. Hexadecanoyl-[acp] + Malonyl-[acyl-carrier protein] <=> 3-Oxostearoyl-[acp] + Acyl-carrier protein + CO2 (R07762, EC 2.3.1.179). Catalysed by 3-oxoacyl-[acyl-carrier-protein] synthase II: Anamo_0621.
* 3-Oxostearoyl-[acp] <=> (3R)-3-Hydroxyoctadecanoyl-[acyl-carrier protein]. 3-Oxostearoyl-[acp] + NADPH + H+ <=> (3R)-3-Hydroxyoctadecanoyl-[acyl-carrier protein] + NADP+ (R07763, EC 1.1.1.100). Catalysed by 3-oxoacyl-[acyl-carrier protein] reductase: Anamo_0194, Anamo_0619, Anamo_2078.
* (3R)-3-Hydroxyoctadecanoyl-[acyl-carrier protein] <=> (2E)-Octadecenoyl-[acp]. (3R)-3-Hydroxyoctadecanoyl-[acyl-carrier protein] <=> (2E)-Octadecenoyl-[acp] + H2O (R07764, EC 2.3.1.-, 4.2.1.-). Catalysed by 3-hydroxyacyl-[acyl-carrier-protein] dehydratase: Anamo_0313.
* (2E)-Octadecenoyl-[acp] <=> Octadecanoyl-[acyl-carrier protein]. (2E)-Octadecenoyl-[acp] + NADH + H+ <=> Octadecanoyl-[acyl-carrier protein] + NAD+ (R07765, EC 1.3.1.9). Catalysed by enoyl-[acyl-carrier protein] reductase II: Anamo_0617.
* Long-chain fatty acid => Long-chain acyl-CoA. ATP + Long-chain fatty acid + CoA <=> AMP + Diphosphate + Long-chain acyl-CoA (R00390, EC 6.2.1.3). Catalysed by long-chain-fatty-acid---CoA ligase: Anamo_1794.

Other genes on the map:
* Anamo_0620: acyl carrier protein [K02078]

Modules complete in this genome:
* beta-Oxidation, acyl-CoA synthesis (M00086)
* Fatty acid biosynthesis, elongation (M00083)
